DNA replication - Peribacillus sp. R9-11
KEGG pathway peri03030
Organism: Peribacillus sp. R9-11 (Prokaryotes > Bacteria > Bacilli > Peribacillus)
Genes are placed on KEGG's reference pathway by orthology. The organism may not use every step.
Class: Genetic Information Processing > Replication and repair

Genes:
- RE409_15845: exonuclease domain-containing protein [K02342; EC 2.7.7.7]
- dnaE (RE409_20795): (GenBank) DNA polymerase III subunit alpha [K02337; EC 2.7.7.7]
- RE409_08980: PolC-type DNA polymerase III [K03763; EC 2.7.7.7]
- dnaX (RE409_00125): (GenBank) DNA polymerase III subunit gamma/tau [K02343; EC 2.7.7.7]
- holB (RE409_00200): (GenBank) DNA polymerase III subunit delta' [K02341; EC 2.7.7.7]
- holA (RE409_19260): (GenBank) DNA polymerase III subunit delta [K02340; EC 2.7.7.7]
- dnaN (RE409_00010): (GenBank) DNA polymerase III subunit beta [K02338; EC 2.7.7.7]
- dnaB (RE409_27605): (GenBank) replicative DNA helicase [K02314; EC 5.6.2.3]
- dnaG (RE409_19080): (GenBank) DNA primase [K02316; EC 2.7.7.101]
- ssb (RE409_27630): (GenBank) single-stranded DNA-binding protein [K03111]
- RE409_17575: reverse transcriptase-like protein [K03469; EC 3.1.26.4]
- RE409_17580: reverse transcriptase-like protein [K03469; EC 3.1.26.4]
- RE409_08705: ribonuclease HII [K03470; EC 3.1.26.4]
- rnhC (RE409_20520): (GenBank) ribonuclease HIII [K03471; EC 3.1.26.4]
- polA (RE409_20700): (GenBank) DNA polymerase I [K02335; EC 2.7.7.7]
- ligA (RE409_02085): (GenBank) NAD-dependent DNA ligase LigA [K01972; EC 6.5.1.2]
